Vesicle trafficking > endocytic trafficking > Retromer-mediated protein recycling > regulatory factor (SNX1)
Actinidia chinensis, MapMan bin assignment (PLAZA 5.0)

Identifier: 22.4.2.2
Parent bin: Vesicle trafficking > endocytic trafficking > Retromer-mediated protein recycling

Genes assigned to this bin (1):
- Actinidia05405
